Organism: Zea mays CML52
Source: MaizeGDB_E2P2_CML52 E2P2 pathway table (computationally predicted pathway/genome database)

Reactions in order:
1. oleoyl-CoA + H2O => H+ + oleate + coenzyme A (EC 3.1.2.2)
   enzyme: palmitoyl-CoA hydrolase, encoded by Zm00019ab100020, Zm00019ab137710, Zm00019ab415510
2. oleate + dioxygen + a reduced [NADPH-hemoprotein reductase] => 18-hydroxyoleate + an oxidized [NADPH-hemoprotein reductase] + H2O (EC 1.14.14.80)
   no enzyme is linked to this step in the database
3. 18-hydroxyoleate + NADP+ => 18-oxo-oleate + NADPH + H+ (EC 1.1.1)
   no enzyme is linked to this step in the database
4. 18-oxo-oleate + NADP+ + H2O => α,ω-9Z-octadecenedioate + NADPH + 2 H+ (EC 1.2.1)
   no enzyme is linked to this step in the database
5. a hydroperoxy-fatty-acyl-[lipid] + oleate => 9,10-epoxystearate + a hydroxy-fatty-acyl-[lipid] (EC 1.11.2.3)
   no enzyme is linked to this step in the database
   follows step 1
6. 9,10-epoxystearate + dioxygen + a reduced [NADPH-hemoprotein reductase] => 9,10-epoxy-18-hydroxystearate + H2O + an oxidized [NADPH-hemoprotein reductase] (EC 1.14.14.80)
   no enzyme is linked to this step in the database
7. a hydroperoxy-fatty-acyl-[lipid] + 18-hydroxyoleate => 9,10-epoxy-18-hydroxystearate + a hydroxy-fatty-acyl-[lipid] (EC 1.11.2.3)
   enzyme: plant seed peroxygenase, encoded by Zm00019ab009630, Zm00019ab009640, Zm00019ab028690, Zm00019ab174270, Zm00019ab174280, Zm00019ab180070, Zm00019ab243490, Zm00019ab243500, Zm00019ab358950, Zm00019ab358970, Zm00019ab412730
   follows step 2
8. 9,10-epoxy-18-hydroxystearate + H2O => 9,10,18-trihydroxystearate (EC 3.3.2)
   no enzyme is linked to this step in the database
   follows step 6
9. 9,10-epoxystearate + H2O => (9R,10S)-dihydroxystearate (EC 3.3.2)
   no enzyme is linked to this step in the database
   follows step 5
10. (9R,10S)-dihydroxystearate + dioxygen + a reduced [NADPH-hemoprotein reductase] => 9,10,18-trihydroxystearate + H2O + an oxidized [NADPH-hemoprotein reductase] (EC 1.14.14.80)
   no enzyme is linked to this step in the database
11. palmitoyl-CoA + H2O => H+ + palmitate + coenzyme A (EC 3.1.2.2)
   no enzyme is linked to this step in the database
12. palmitate + dioxygen + a reduced [NADPH-hemoprotein reductase] => 16-hydroxypalmitate + an oxidized [NADPH-hemoprotein reductase] + H2O (EC 1.14.14.80)
   no enzyme is linked to this step in the database
13. 16-hydroxypalmitate + NADP+ => H+ + 16-oxo-palmitate + NADPH (EC 1.1.1)
   no enzyme is linked to this step in the database
14. 16-oxo-palmitate + NADP+ + H2O => 2 H+ + hexadecanedioate + NADPH (EC 1.2.1)
   no enzyme is linked to this step in the database
15. 16-hydroxypalmitate + coenzyme A + ATP => 16-hydroxypalmitoyl-CoA + diphosphate + AMP (EC 6.2.1.3)
   enzyme: long-chain-fatty-acid--CoA ligase, encoded by Zm00019ab080590, Zm00019ab080620, Zm00019ab090760, Zm00019ab115340, Zm00019ab143760, Zm00019ab147570, Zm00019ab148860, Zm00019ab185810, Zm00019ab186530, Zm00019ab190890, Zm00019ab191950, Zm00019ab191960, Zm00019ab352900, Zm00019ab364050, Zm00019ab375990, Zm00019ab391350, Zm00019ab394380, Zm00019ab397940, Zm00019ab403690, Zm00019ab420260
   follows step 12
16. 16-hydroxypalmitoyl-CoA + NADPH + dioxygen + H+ => 10,16-dihydroxypalmitoyl-CoA + NADP+ + H2O (EC 1.14.13)
   no enzyme is linked to this step in the database

Genes (34): Zm00019ab100020, Zm00019ab137710, Zm00019ab415510, Zm00019ab009630, Zm00019ab009640, Zm00019ab028690, Zm00019ab174270, Zm00019ab174280, Zm00019ab180070, Zm00019ab243490, Zm00019ab243500, Zm00019ab358950, Zm00019ab358970, Zm00019ab412730, Zm00019ab080590, Zm00019ab080620, Zm00019ab090760, Zm00019ab115340, Zm00019ab143760, Zm00019ab147570, Zm00019ab148860, Zm00019ab185810, Zm00019ab186530, Zm00019ab190890, Zm00019ab191950, Zm00019ab191960, Zm00019ab352900, Zm00019ab364050, Zm00019ab375990, Zm00019ab391350, Zm00019ab394380, Zm00019ab397940, Zm00019ab403690, Zm00019ab420260

The pathway described above is: cutin biosynthesis

Identifier: PWY-321
Synonyms: cutin monomer biosynthesis
Pathway class: Epidermal Structures; Fatty Acid and Lipid Biosynthesis
Evidence in the reference record: experimental
References: PMID 18440267, 11493698, 17868380, 16404574

Summary (from the reference record of this pathway):
Above-ground epidermal surfaces of vascular plants are covered by a lipophilic layer known as the cuticle. The cuticle functions as a barrier to control the movement of gas, water and solute, as well as plant pathogens. Plant cuticles are composed of cutin and cuticular wax. Cutin is a polymer comprised of cutin monomers that are attached to each other by an ester linkage. Cutin monomers include C16 and C18 fatty acids and their derivatives, and glycerol. Among the fatty acid derivatives, ω-hydroxy-, polyhydroxy-, and epoxy-fatty acids are typical cutin monomers. α,ω-dicarboxylic acids are signatures of suberin (see suberin monomers biosynthesis), and are generally found in trace level in cutin. However, they count for more than 50% of cutin monomers in Arabidopsis. Among the enzymes characterized for the pathway, the Arabidopsis CYP86A8 and CYP94C1 both catalyze ω:-hydroxylation of fatty acids. However they displayed distinct substrate specificities. While, CYP86A8 was capable hydroxylate palmitate and stearate, but not expoxy fatty acids[PMID 11493698], CYP94C1 more effectively metabolized the latter[PMID 17868380]. A CYP P450 activity detected in soybean also had preference towards fatty acid epoxides.
